Complex: Predicted complex FAM171A1-FAM171B
Organism: Homo sapiens
Complex Portal accession: CPX-15512

Components:
- FAM171A1 (Protein FAM171A1, UniProt Q5VUB5)
- FAM171B (Protein FAM171B, UniProt Q6P995)

hu.MAP: huMAP3_14148.1
Evidence: machine learning method evidence used in automatic assertion (ECO:0008004)